One subsystem of EMBL GEMs Pedobacter oryzae DSM 19973, a genome-scale metabolic model of Pedobacter oryzae DSM 19973: 6 reactions and 5 genes.
The model file names no subsystems; reactions are grouped by the subsystem or pathway that their identifiers have in BiGG, VMH, KEGG or MetaCyc, so a group may be only a fragment of its pathway.

1. Allantoinase, EC 3.5.2.5
   Allantoin + H2O => Allantoate + H+  (cytosol)
   Genes: WP_026897608.1 or WP_026899102.1

2. GLYCL 2, EC 2.1.2.10
   CO2 + 5,10-Methylenetetrahydrofolate + NADH + Ammonium => Glycine + NAD+ + 5,6,7,8-Tetrahydrofolate  (cytosol)
   Genes: WP_026896986.1

3. Carboxylic acid dissociation
   CO2 + H2O <=> Carbonic acid  (cytosol)
   Genes: WP_026897913.1 or WP_026897917.1

4. Nitrite Reductase (Ubiquinole-8, periplasm)
   3 Ubiquinol-8 [cytosol] + 2 H+ [periplasm] + Nitrite [periplasm] => 3 Ubiquinone-8 [cytosol] + 2 H2O [periplasm] + Ammonium [periplasm]

5. Nitrite Reductase (Menaquinole-8, periplasm)
   3 Menaquinol 8 [cytosol] + 2 H+ [periplasm] + Nitrite [periplasm] => 3 Menaquinone 8 [cytosol] + 2 H2O [periplasm] + Ammonium [periplasm]

6. Ureidoglycolate hydrolase, EC 3.5.3.19
   2 H+ + H2O + (-)-Ureidoglycolate => CO2 + Glyoxylate + 2 Ammonium  (cytosol)

Subsystem: Nitrogen metabolism